Actinotignum schaalii CCUG 27420

Carbohydrate-active enzymes of this genome, by CAZy family (locus or protein name [GenBank protein]).
Taxonomy ID: 59505
Lineage: cellular organisms; Bacteria; Bacillati; Actinomycetota; Actinomycetes; Actinomycetales; Actinomycetaceae; Actinotignum
Glycoside Hydrolases (GH) in 16 proteins; GlycosylTransferases (GT) in 20 proteins; Carbohydrate Esterases (CE) in 3 proteins; Carbohydrate-Binding Modules (CBM) in 3 proteins

GH1
  FB03_06380 [AIE82933.1]
GH13
  FB03_01500 [AIE82167.1]
  FB03_05870 [AIE82860.1]
  FB03_07780 [AIE83159.1]
  FB03_08535 [AIE83267.1]
  FB03_08570 [AIE83273.1]
  FB03_08575 [AIE83274.1]
  FB03_01495 [AIE82166.1]
GH16
  FB03_08870 [AIE83322.1]
GH23
  FB03_01375 [AIE82147.1]
GH32
  FB03_00225 [AIE81962.1]
  FB03_08775 [AIE83309.1]
GH77
  FB03_00215 [AIE81960.1]
GT2
  FB03_00390 [AIE81985.1]
  FB03_02290 [AIE82291.1]
  FB03_04165 [AIE82599.1]
  FB03_04190 [AIE82603.1]
  FB03_04230 [AIE82609.1]
  FB03_04250 [AIE82613.1]
  FB03_04300 [AIE82622.1]
  FB03_04260 [AIE82615.1]
  FB03_07110 [AIE83056.1]
GT2+GTnc
  FB03_04220 [AIE82608.1]
GT4
  FB03_01555 [AIE82172.1]
  FB03_01810 [AIE82212.1]
  FB03_04825 [AIE82704.1]
GT28
  FB03_00920 [AIE82070.1]
GT35
  FB03_05840 [AIE82854.1]
GT39
  FB03_04695 [AIE82682.1]
GT51
  FB03_05320 [AIE82772.1]
  FB03_06505 [AIE82956.1]
GT119
  FB03_00915 [AIE82069.1]
CE9
  FB03_08485 [AIE83259.1]
  FB03_06070 [AIE82888.1]
CE14
  FB03_04500 [AIE82653.1]
CBM48+GH13
  FB03_08560 [AIE83272.1]
  FB03_08590 [AIE83277.1]
  FB03_01505 [AIE82168.1]